Organism: Micromonospora coriariae. Proteins placed by automatic annotation (unreviewed entries).

Sub-pathway: GMP from XMP (L-Gln route)
Step 1 of 1: GMP synthase (glutamine-hydrolyzing) (EC 6.3.5.2). Genes: guaA (GA0070607_3373, A0A1C4WAJ0)
  XMP + L-glutamine + ATP + H2O = GMP + L-glutamate + AMP + diphosphate + 2 H(+) [RHEA:11680]

Pathway: GMP biosynthesis (purine metabolism) in Micromonospora coriariae.
